Isopentenyl diphosphate biosynthesis via DXP pathway in Desulfomarina profundi

Class: Isoprenoid biosynthesis. Proteins placed by automatic annotation (unreviewed entries).

Sub-pathway: isopentenyl diphosphate from 1-deoxy-D-xylulose 5-phosphate
Step 1 of 6: 1-deoxy-D-xylulose-5-phosphate reductoisomerase (EC 1.1.1.267). Genes: dxr (DGMP_05030, A0A8D5JN70)
  2-C-methyl-D-erythritol 4-phosphate + NADP(+) = 1-deoxy-D-xylulose 5-phosphate + NADPH + H(+) [RHEA:13717]
Step 3 of 6: 4-(cytidine 5'-diphospho)-2-C-methyl-D-erythritol kinase (EC 2.7.1.148). Genes: ispE (DGMP_08800, A0A8D5JL46)
  4-CDP-2-C-methyl-D-erythritol + ATP = 4-CDP-2-C-methyl-D-erythritol 2-phosphate + ADP + H(+) [RHEA:18437]
Step 4 of 6: 2-C-methyl-D-erythritol 2,4-cyclodiphosphate synthase (EC 4.6.1.12); 2-C-methyl-D-erythritol 4-phosphate cytidylyltransferase (EC 2.7.7.60). Genes: ispDF (DGMP_34950, A0A8D5FJJ3)
  4-CDP-2-C-methyl-D-erythritol 2-phosphate = 2-C-methyl-D-erythritol 2,4-cyclic diphosphate + CMP [RHEA:23864]
  2-C-methyl-D-erythritol 4-phosphate + CTP + H(+) = 4-CDP-2-C-methyl-D-erythritol + diphosphate [RHEA:13429]
Step 5 of 6: (E)-4-hydroxy-3-methylbut-2-enyl-diphosphate synthase (flavodoxin) (EC 1.17.7.3). Genes: ispG (DGMP_05080, A0A8D5FFW7)
  (2E)-4-hydroxy-3-methylbut-2-enyl diphosphate + oxidized [flavodoxin] + H2O + 2 H(+) = 2-C-methyl-D-erythritol 2,4-cyclic diphosphate + reduced [flavodoxin] [RHEA:43604]
